NAD salvage pathway V (PNC V cycle)

Organism: Arabidopsis halleri
Source: AhalleriCyc enzyme list, placed on PMN pathways by enzyme name (computationally predicted pathway/genome database)

Identifier: PWY3O-4107
Synonyms: Preiss-Handler pathway
Pathway class: NAD Biosynthesis
Linked pathways: β-nicotinate D-ribonucleotide -> NAD de novo biosynthesis II (from tryptophan) -> nicotinate riboside salvage pathway I; nicotinamide -> nicotinamide riboside salvage pathway II; NAD+ -> NAD salvage pathway IV (from nicotinamide riboside)
Evidence in the reference record: computational
References: PMID 11884393

Summary (from the reference record of this pathway):
Nicotinamide adenine dinucleotide (NAD) is an essential cofactor for cellular redox reactions and energy metabolism. NAD also has been shown to be an important substrate in a variety of biological processes, including transcriptional regulation, DNA repair, calcium-dependent signaling pathways, calorie-restriction-mediated life-span extension and age-associated diseases [PMID 12736687, 12648681]. NAD appears to affect these processes by regulating the Sir2p family of NAD-dependent deacetylases (Sirtuins) [PMID 12648681]. 

There are a number of pathways for NAD biosynthesis. In yeast and most other organisms, the two major pathways are de novo synthesis of NAD (the de novo pathway) and regeneration of NAD from its nicotinamide degradation products (the NAD salvage pathway) [PMID 12972620, 12648681]. NAD is synthesized de novo from tryptophan via kynurenine [PMID 12972620]. In this pathway tryptophan is converted to nicotinic acid mononucleotide (NAMN) in 6 enzymatic steps (catalyzed by Bna1-2p, and Bna4-7p) and one non-enzymatic step [PMID 12972620]. At NAMN the de novo pathway converges with the NAD salvage pathway and the last two steps to NAD are shared [PMID 12972620, 12648681]. In the yeast NAD salvage pathway, the vitamin precursors nicotinamide and nicotinic acid are converted to NAMN, the point of convergence with the de novo pathway [PMID 12648681]. The steps from nicotinic acid to NAD were elucidated by Preiss and Handler and are sometimes referred to as the Preiss-Handler pathway [PMID 13416279, 13563526]. Yeast can also import extracellular nicotinic acid into the cell by the permease Tna1p and then convert it into NAD via the Preiss-Handler pathway [PMID 12648681].

There are four additional pathways for synthesizing NAD in yeast: two salvage pathways from the vitamin precursor nicotinamide riboside (NR) and two salvage pathways from nicotinic acid riboside (NaR) [PMID 15137942, 17482543, 17914902]. Three of these salvage pathways converge first with the NAD salvage pathway and then with the de novo pathway, while the fourth, the NR salvage pathway I, is independent of both of these pathways. In the NR salvage pathway I, NR is phosphorylated to nicotinamide mononucleotide by the kinase Nrk1p, and then adenylated to NAD by Nma1p or Nma2p [PMID 15137942]. Bacteria such as Haemophilus influenza that lack the enzymes of the de novo and Preiss-Handler pathway can synthesize NAD from NR and nicotinamide mononucleotide as well [PMID 15137942]. Humans also appear to have this NR salvage pathway [PMID 15137942]. Yeast have a second NR salvage pathway (NR salvage pathway II) that is independent of Nrk1p; in NR salvage pathway II NR is split into a ribosyl product and nicotinamide, which is subsequently converted to NAD via enzymes of the NAD salvage pathway and de novo pathway [PMID 17482543]. The initial steps in the two NaR salvage pathways are similar to those of the NR salvage pathways and are catalyzed by the same enzymes; Nrk1p catalyzes the first step in the NR and NaR salvage pathways I and Urh1p and Pnp1p catalyze the first steps of the NR and NaR salvage pathways II [PMID 17914902].

Reaction steps:
1. nicotinamide + H2O => ammonium + nicotinate (EC 3.5.1.19; NICOTINAMID-RXN)
   enzyme: nicotinamidase, encoded by Ah6G25050, Ah4G02260, Ah1G09570, Ah3G26980, Ah6G09870
   follows step 5
2. nicotinate + 5-phospho-α-D-ribose 1-diphosphate + ATP + H2O => β-nicotinate D-ribonucleotide + diphosphate + ADP + phosphate (EC 6.3.4.21; NICOTINATEPRIBOSYLTRANS-RXN)
   enzyme: nicotinate phosphoribosyltransferase, encoded by Ah4G04010, Ah4G09830, Ah7G01240
3. β-nicotinate D-ribonucleotide + ATP + H+ => nicotinate adenine dinucleotide + diphosphate (EC 2.7.7.18; NICONUCADENYLYLTRAN-RXN)
   enzyme: nicotinate-mononucleotide adenylyltransferase, encoded by Ah8G21400
4. ATP + nicotinate adenine dinucleotide + L-glutamine + H2O => H+ + L-glutamate + AMP + diphosphate + NAD+ (EC 6.3.5.1; NAD-SYNTH-GLN-RXN)
   enzyme: NAD+ synthetase, glutamine dependent, encoded by Ah1G53670
5. a [histone]-N6-acetyl-L-lysine + NAD+ + H2O => a [histone]-L-lysine + 2''-O-acetyl-ADP-ribose + nicotinamide (EC 2.3.1.286; RXN-15025)
   no enzyme is linked to this step in the database

Genes (10): Ah6G25050, Ah4G02260, Ah1G09570, Ah3G26980, Ah6G09870, Ah4G04010, Ah4G09830, Ah7G01240, Ah8G21400, Ah1G53670
